Pyridoxal 5'-phosphate salvage in Rhodopseudomonas faecalis

Class: Cofactor metabolism. Proteins placed by automatic annotation (unreviewed entries).

Sub-pathway: pyridoxal 5'-phosphate from pyridoxine 5'-phosphate
Step 1 of 1: pyridoxal 5'-phosphate synthase (EC 1.4.3.5). Genes: pdxH (BJ122_1094, A0A318TDN2)
  pyridoxine 5'-phosphate + O2 = pyridoxal 5'-phosphate + H2O2 [RHEA:15149]
  pyridoxamine 5'-phosphate + O2 + H2O = pyridoxal 5'-phosphate + H2O2 + NH4(+) [RHEA:15817]
